Organism: Rattus norvegicus

Inferred computationally, by protein orthology, from the curated human pathway; names of forms and residue numbers follow that pathway's proteins.

Steps in order:

Step 1: Binding of p85 subunit of PI3K (PIK3R1) to p-ERBB4cyt1 homodimers
p-ERBB4cyt1 homodimers [plasma membrane] + PIK3CA:PIK3R1 [cytosol] => PI3K:p-ERBB4cyt1 [plasma membrane]
Where:
  p-ERBB4cyt1 homodimers = any of p-ERBB4jmAcyt1, p-ERBB4jmBcyt1
  p-ERBB4jmAcyt1 = complex of 2 NRGs/EGF-like ligands:P-ERBB4jmAcyt1
  NRGs/EGF-like ligands:P-ERBB4jmAcyt1 = complex of NRGs/EGF-like ligands, p-Y1056,Y1188,Y1242-ERBB4 JM-A CYT-1 isoform (Erbb4)
  NRGs/EGF-like ligands = any of EGF-like growth factors, NRG1/2/3/4
  EGF-like growth factors = any of BTC(32-111), EREG(63-108), HBEGF(63-148)
  NRG1/2/3/4 = any of NRG1, NRG2, NRG3
  p-Y1056,Y1188,Y1242-ERBB4 JM-A CYT-1 isoform (Erbb4): with O4'-phospho-L-tyrosine at 1056, O4'-phospho-L-tyrosine at 1188, O4'-phospho-L-tyrosine at 1242
  p-ERBB4jmBcyt1 = complex of 2 NRGs/EGF-like ligands:P-ERBB4jmBcyt1
  NRGs/EGF-like ligands:P-ERBB4jmBcyt1 = complex of NRGs/EGF-like ligands, p-Y1046,Y1178,Y1232-ERBB4 JM-B CYT-1 isoform (Erbb4)
  p-Y1046,Y1178,Y1232-ERBB4 JM-B CYT-1 isoform (Erbb4): with O4'-phospho-L-tyrosine at 1046, O4'-phospho-L-tyrosine at 1178, O4'-phospho-L-tyrosine at 1232
  PIK3CA:PIK3R1 = complex of PIK3R1, PIK3CA
  PI3K:p-ERBB4cyt1 = complex of p-ERBB4cyt1 homodimers, PIK3CA:PIK3R1
References, PMID: 10722704, 18721752, 8617750
Follows, from another pathway: Trans-autophosphorylation of ERBB4 homodimers
Leads to: step 2
Leads on, in another pathway, to: PI3K phosphorylates PIP2 to PIP3

Step 2: Conversion of PIP2 into PIP3 by PI3K bound to p-ERBB4cyt1 homodimers
ATP [cytosol] + PIP2 [plasma membrane] => PIP3 [plasma membrane] + ADP [cytosol]
Enzyme or catalyst: PI3K:p-ERBB4cyt1 [plasma membrane], 1-phosphatidylinositol-4,5-bisphosphate 3-kinase activity (EC 2.7.1.153)
Where:
  PIP2 = 1-phosphatidyl-1D-myo-inositol 4,5-bisphosphate(5-)
  PIP3 = 1-phosphatidyl-1D-myo-inositol 3,4,5-trisphosphate(7-)
References, PMID: 10722704

Genes (9): Btc, Erbb4, Ereg, Hbegf, Nrg1, Nrg2, Nrg3, Pik3ca, Pik3r1

Name of the pathway: PI3K events in ERBB4 signaling
Reactome R-RNO-1250342

Parent pathway: Signaling by ERBB4